Primary root development

Organism: Vigna radiata
Source: Plant Reactome R-VRA-9030654; GO: primary root development (GO:0080022)

Inferred computationally, by protein orthology, from the curated rice pathway; names of forms and residue numbers follow that pathway's proteins.

Part of: Root structure development

Steps (the source gives no order):

1. Expression of CINV1
Outputs: LOC106772199
Takes place in: cytosol

2. Expression of DGL1
Outputs: LOC106756618
Takes place in: nucleoplasm

3. Expression of GATB
Outputs: LOC106768416
Takes place in: mitochondrial matrix

4. Expression of GLU3
Outputs: LOC106779967
Takes place in: plasma membrane

5. Expression of GNA1
Outputs: LOC106757236
Takes place in: cytosol

6. Expression of MOGS
Outputs: Homologues of MOGS
Takes place in: endoplasmic reticulum membrane
Where:
  Homologues of MOGS = any of LOC106780217, LOC106780218

7. Expression of SHB
Outputs: LOC106756764
Takes place in: nucleoplasm

8. Expression of SPR1
Outputs: Homologues of SPR1
Takes place in: mitochondrion
Where:
  Homologues of SPR1 = any of LOC106756250, LOC106778471

9. Expression of TOP1
Outputs: LOC106779111
Takes place in: nucleoplasm

10. Expression of ORC3
Outputs: LOC106779154
Takes place in: nucleoplasm

11. Proteosomal degradation of IAA13
Inputs: Homologues of OsIAA11
Takes place in: nucleoplasm
Where:
  Homologues of OsIAA11 = any of Vradi08g14590, LOC106770749, LOC106772359, LOC106754587

12. Expression of LBD1-8
Outputs: Homologues of LBD1-8
Takes place in: nucleoplasm
Where:
  Homologues of LBD1-8 = any of LOC106752730, LOC106764369

Participating genes (18): LOC106752730, LOC106754587, LOC106756250, LOC106756618, LOC106756764, LOC106757236, LOC106764369, LOC106768416, LOC106770749, LOC106772199, LOC106772359, LOC106778471, LOC106779111, LOC106779154, LOC106779967, LOC106780217, LOC106780218, Vradi08g14590